RNA processing > RNA modification > acetylation > adaptor protein
Eucalyptus grandis, MapMan bin assignment (PLAZA 5.0)

Identifier: 16.5.9.2
Parent bin: RNA processing > RNA modification > acetylation

Genes assigned to this bin (1):
- LOC104433861 (THUMP domain-containing protein 1 homolog)
